Glyoxylate and dicarboxylate metabolism in unclassified Bacteroidales (metagenomic species pangenome msp_0991)
Subsystem of Gut microbiome atlas model msp_0991, a genome-scale metabolic model of unclassified Bacteroidales (metagenomic species pangenome msp_0991). It holds 7 reactions.
The model file names no subsystems; reactions are grouped by the subsystem or pathway that their identifiers have in BiGG, VMH, KEGG or MetaCyc, so a group may be only a fragment of its pathway.

1. 4-Hydroxy-2-oxoglutarate glyoxylate-lyase, EC 4.1.3.16, 4.1.1.3, 4.1.2.14
   4-Hydroxy-2-oxoglutarate -> Pyruvate + Glyoxalate  (cytosol)

2. Glycolate:NAD+ oxidoreductase, EC 1.1.1.26, 1.1.1.29
   NADH + Glyoxalate + H+ -> NAD + Glycolate  (cytosol)

3. (S)-2-Hydroxy-acid:oxygen 2-oxidoreductase, EC 1.1.3.15
   O2 + Glycolate -> H2O2 + Glyoxalate  (cytosol)

4. glycine synthase, EC 2.1.2.10
   NAD + Glycine + Tetrahydrofolate <-> NADH + CO2 + NH3 + 5-10-Methylenetetrahydrofolate  (cytosol)

5. 2-Phosphoglycolate phosphohydrolase, EC 3.1.3.18
   H2O + 2-Phosphoglycolate -> Phosphate + H+ + Glycolate  (cytosol)

6. Glycol:NAD+ oxidoreductase, EC 1.1.1.77
   NAD + 1,2-Ethanediol <-> NADH + H+ + Glycolaldehyde  (cytosol)

7. glycolaldehyde:NAD+ oxidoreductase, EC 1.2.1.21
   H2O + NAD + Glycolaldehyde -> NADH + 2 H+ + Glycolate  (cytosol)